One subsystem of EMBL GEMs Paenibacillus sanguinis 2301083 DSM 16941, a genome-scale metabolic model of Paenibacillus sanguinis 2301083 DSM 16941: 3 reactions and 1 gene.
The model file names no subsystems; reactions are grouped by the subsystem or pathway that their identifiers have in BiGG, VMH, KEGG or MetaCyc, so a group may be only a fragment of its pathway.

1. Adenosine 5'-phosphosulfate reductase;, EC 1.8.4.10
   Adenosine 5'-phosphosulfate + Reduced thioredoxin -> AMP + 2 H+ + Sulfite + Oxidized thioredoxin  (cytosol)
   Genes: WP_018753961.1

2. Thiosulfate Reductase, EC 2.8.1.3
   2 Reduced glutathione + Thiosulfate <-> Oxidized glutathione + Hydrogen sulfide + Sulfite  (cytosol)

3. Sulfite reductase (menaquinol) periplasmic
   3 Menaquinol 8 [cytosol] + 2 H+ [periplasm] + Sulfite [periplasm] -> 3 Menaquinone 8 [cytosol] + 3 H2O [periplasm] + Hydrogen sulfide [periplasm]

Subsystem: Sulfur metabolism